Organism: Durio zibethinus
Source: MapMan bin assignment (PLAZA 5.0)

Genes assigned to this bin (1):
- Duzib093G0849

MapMan bin: Protein biosynthesis > ribosome biogenesis > large ribosomal subunit (LSU) > LSU processome > pre-60S ribosomal subunit nuclear export > export factor (Bud20)
Identifier: 17.1.2.2.2.3
Parent bin: Protein biosynthesis > ribosome biogenesis > large ribosomal subunit (LSU) > LSU processome > pre-60S ribosomal subunit nuclear export
